DNA replication in Sinimarinibacterium flocculans

Class: Genetic information processing. Proteins placed by automatic annotation (unreviewed entries).

Member: ribonucleoside-diphosphate reductase (EC 1.17.4.1). Genes: C8D93_105133 (A0A318E7V1), C8D93_1062 (A0A318EFN1)
  a 2'-deoxyribonucleoside 5'-diphosphate + [thioredoxin]-disulfide + H2O = a ribonucleoside 5'-diphosphate + [thioredoxin]-dithiol [RHEA:23252]
